Glycerophospholipid metabolism in Cedecea davisae DSM 4568 (part 2 of 2)
Subsystem of AGORA2 Cedecea davisae DSM 4568, a genome-scale metabolic model of Cedecea davisae DSM 4568, version 2.01. It holds 193 reactions and 29 genes.

101. anteisoheptadecanoyl-CDPdiacylglycerolsn-glycerol-3-phosphate 3-phosphatidyltransferase (PGSAAI17), EC 2.7.8.5
   CDP-1,2-dianteisoheptadecanoylglycerol (14-methyl-hexadecanoyl, anteiso-C17) + Glycerol 3-phosphate => CMP + H+ + Phosphatidylglycerophosphate (14-methyl-hexadecanoyl, anteiso-C17)  (cytosol)
   Genes: g.32230.CDS.2149

102. anteisoheptadecanoyl-Phosphatidylglycerophosphate phosphohydrolase (PGPPAI17), EC 3.1.3.27
   H2O + Phosphatidylglycerophosphate (14-methyl-hexadecanoyl, anteiso-C17) => Phosphatidylglycerol (14-methyl-hexadecanoyl, anteiso-C17) + phosphate  (cytosol)
   Genes: g.32230.CDS.2160

103. anteisoheptadecanoyl-CDPdiacylglycerol-serine O-phosphatidyltransferase (PSSAAI17), EC 2.7.8.8
   CDP-1,2-dianteisoheptadecanoylglycerol (14-methyl-hexadecanoyl, anteiso-C17) + L-serine => CMP + H+ + Phosphatidylserine (14-methyl-hexadecanoyl, anteiso-C17)  (cytosol)
   Genes: g.32230.CDS.3116

104. anteisoheptadecanoyl-phosphatidylserine decarboxylase (PSDAI17), EC 4.1.1.65
   H+ + Phosphatidylserine (14-methyl-hexadecanoyl, anteiso-C17) => CO2 + Phosphatidylethanolamine (14-methyl-hexadecanoyl, anteiso-C17)  (cytosol)
   Genes: g.32230.CDS.187

105. isotetradecanoyl-glycerol-3-phosphate O-acyltransferase (G3PATI14), EC 2.3.1.15
   Glycerol 3-phosphate + H+ + fa1coa,Iso-C14:0 CoA Isotetradecanoyl-CoA => 1-isotetradecanoyl-sn-glycerol 3-phosphate (12-methyl-tridecanoyl, iso-C14) + CoA  (cytosol)
   Genes: g.32230.CDS.781 or (g.32230.CDS.1996 and g.32230.CDS.947)

106. isotetradecanoyl-1-acylglycerol-3-phosphate O-acyltransferase (ACOAAGPATI14), EC 2.3.1.51
   1-isotetradecanoyl-sn-glycerol 3-phosphate (12-methyl-tridecanoyl, iso-C14) + fa1coa,Iso-C14:0 CoA Isotetradecanoyl-CoA => CoA + H+ + 1,2-diisotetradecanoyl-sn-glycerol 3-phosphate (12-methyl-tridecanoyl, iso-C14)  (cytosol)
   Genes: g.32230.CDS.4147 or g.32230.CDS.3792

107. isotetradecanoyl-phosphatidate cytidylyltransferase (DASYNI14), EC 2.7.7.41
   CTP + H+ + 1,2-diisotetradecanoyl-sn-glycerol 3-phosphate (12-methyl-tridecanoyl, iso-C14) => CDP-1,2-diisotetradecanoylglycerol (12-methyl-tridecanoyl, iso-C14) + Diphosphate  (cytosol)
   Genes: g.32230.CDS.3

108. isotetradecanoyl-CDPdiacylglycerolsn-glycerol-3-phosphate 3-phosphatidyltransferase (PGSAI14), EC 2.7.8.5
   CDP-1,2-diisotetradecanoylglycerol (12-methyl-tridecanoyl, iso-C14) + Glycerol 3-phosphate => CMP + H+ + Phosphatidylglycerophosphate (12-methyltridecanoyl, iso-C14)  (cytosol)
   Genes: g.32230.CDS.2149

109. isotetradecanoyl-Phosphatidylglycerophosphate phosphohydrolase (PGPPI14), EC 3.1.3.27
   H2O + Phosphatidylglycerophosphate (12-methyltridecanoyl, iso-C14) => Phosphatidylglycerol (12-methyltridecanoyl, iso-C14) + phosphate  (cytosol)
   Genes: g.32230.CDS.2160

110. isotetradecanoyl-CDPdiacylglycerol-serine O-phosphatidyltransferase (PSSAI14), EC 2.7.8.8
   CDP-1,2-diisotetradecanoylglycerol (12-methyl-tridecanoyl, iso-C14) + L-serine => CMP + H+ + Phosphatidylserine (12-methyl-tridecanoyl, iso-C14)  (cytosol)
   Genes: g.32230.CDS.3116

111. isotetradecanoyl-phosphatidylserine decarboxylase (PSDI14), EC 4.1.1.65
   H+ + Phosphatidylserine (12-methyl-tridecanoyl, iso-C14) => CO2 + Phosphatidylethanolamine (12-methyl-tridecanoyl, iso-C14)  (cytosol)
   Genes: g.32230.CDS.187

112. isopentadecanoyl-glycerol-3-phosphate O-acyltransferase (G3PATI15), EC 2.3.1.15
   Glycerol 3-phosphate + H+ + fa3coa,Iso-C15:0 CoA Isopentadecanoyl-CoA => 1-isopentadecanoyl-sn-glycerol 3-phosphate (13-methyl-tetradecanoyl, iso-C15) + CoA  (cytosol)
   Genes: g.32230.CDS.781 or (g.32230.CDS.947 and g.32230.CDS.1996)

113. isopentadecanoyl-1-acylglycerol-3-phosphate O-acyltransferase (ACOAAGPATI15), EC 2.3.1.51
   1-isopentadecanoyl-sn-glycerol 3-phosphate (13-methyl-tetradecanoyl, iso-C15) + fa3coa,Iso-C15:0 CoA Isopentadecanoyl-CoA => CoA + H+ + 1,2-diisopentadecanoyl-sn-glycerol 3-phosphate (13-methyl-tetradecanoyl, iso-C15)  (cytosol)
   Genes: g.32230.CDS.4147 or g.32230.CDS.3792

114. isopentadecanoyl-phosphatidate cytidylyltransferase (DASYNI15), EC 2.7.7.41
   CTP + H+ + 1,2-diisopentadecanoyl-sn-glycerol 3-phosphate (13-methyl-tetradecanoyl, iso-C15) => CDP-1,2-diisopentadecanoylglycerol (13-methyl-tetradecanoyl, iso-C15) + Diphosphate  (cytosol)
   Genes: g.32230.CDS.3

115. isopentadecanoyl-CDPdiacylglycerolsn-glycerol-3-phosphate 3-phosphatidyltransferase (PGSAI15), EC 2.7.8.5
   CDP-1,2-diisopentadecanoylglycerol (13-methyl-tetradecanoyl, iso-C15) + Glycerol 3-phosphate => CMP + H+ + Phosphatidylglycerophosphate (13-methyltetradecanoyl, iso-C15)  (cytosol)
   Genes: g.32230.CDS.2149

116. isopentadecanoyl-Phosphatidylglycerophosphate phosphohydrolase (PGPPI15), EC 3.1.3.27
   H2O + Phosphatidylglycerophosphate (13-methyltetradecanoyl, iso-C15) => Phosphatidylglycerol (13-methyltetradecanoyl, iso-C15) + phosphate  (cytosol)
   Genes: g.32230.CDS.2160

117. isopentadecanoyl-CDPdiacylglycerol-serine O-phosphatidyltransferase (PSSAI15), EC 2.7.8.8
   CDP-1,2-diisopentadecanoylglycerol (13-methyl-tetradecanoyl, iso-C15) + L-serine => CMP + H+ + Phosphatidylserine (13-methyl-tetradecanoyl, iso-C15)  (cytosol)
   Genes: g.32230.CDS.3116

118. isopentadecanoyl-phosphatidylserine decarboxylase (PSDI15), EC 4.1.1.65
   H+ + Phosphatidylserine (13-methyl-tetradecanoyl, iso-C15) => CO2 + Phosphatidylethanolamine (13-methyl-tetradecanoyl, iso-C15)  (cytosol)
   Genes: g.32230.CDS.187

119. isohexadecanoyl-glycerol-3-phosphate O-acyltransferase (G3PATI16), EC 2.3.1.15
   Glycerol 3-phosphate + H+ + fa6coa,Iso-C16:0 CoA Isohexadecanoyl-CoA => 1-isohexadecanoyl-sn-glycerol 3-phosphate (14-methyl-pentadecanoyl, iso-C16) + CoA  (cytosol)
   Genes: g.32230.CDS.781 or (g.32230.CDS.947 and g.32230.CDS.1996)

120. isohexadecanoyl-1-acylglycerol-3-phosphate O-acyltransferase (ACOAAGPATI16), EC 2.3.1.51
   1-isohexadecanoyl-sn-glycerol 3-phosphate (14-methyl-pentadecanoyl, iso-C16) + fa6coa,Iso-C16:0 CoA Isohexadecanoyl-CoA => CoA + H+ + 1,2-diisohexadecanoyl-sn-glycerol 3-phosphate (14-methyl-pentadecanoyl, iso-C16)  (cytosol)
   Genes: g.32230.CDS.4147 or g.32230.CDS.3792

121. isohexadecanoyl-phosphatidate cytidylyltransferase (DASYNI16), EC 2.7.7.41
   CTP + H+ + 1,2-diisohexadecanoyl-sn-glycerol 3-phosphate (14-methyl-pentadecanoyl, iso-C16) => CDP-1,2-diisohexadecanoylglycerol (14-methyl-pentadecanoyl, iso-C16) + Diphosphate  (cytosol)
   Genes: g.32230.CDS.3

122. isohexadecanoyl-CDPdiacylglycerolsn-glycerol-3-phosphate 3-phosphatidyltransferase (PGSAI16), EC 2.7.8.5
   CDP-1,2-diisohexadecanoylglycerol (14-methyl-pentadecanoyl, iso-C16) + Glycerol 3-phosphate => CMP + H+ + Phosphatidylglycerophosphate (14-methylpentadecanoyl, iso-C16)  (cytosol)
   Genes: g.32230.CDS.2149

123. isohexadecanoyl-Phosphatidylglycerophosphate phosphohydrolase (PGPPI16), EC 3.1.3.27
   H2O + Phosphatidylglycerophosphate (14-methylpentadecanoyl, iso-C16) => Phosphatidylglycerol (14-methylpentadecanoyl, iso-C16) + phosphate  (cytosol)
   Genes: g.32230.CDS.2160

124. isohexadecanoyl-CDPdiacylglycerol-serine O-phosphatidyltransferase (PSSAI16), EC 2.7.8.8
   CDP-1,2-diisohexadecanoylglycerol (14-methyl-pentadecanoyl, iso-C16) + L-serine => CMP + H+ + Phosphatidylserine (14-methyl-pentadecanoyl, iso-C16)  (cytosol)
   Genes: g.32230.CDS.3116

125. isohexadecanoyl-phosphatidylserine decarboxylase (PSDI16), EC 4.1.1.65
   H+ + Phosphatidylserine (14-methyl-pentadecanoyl, iso-C16) => CO2 + Phosphatidylethanolamine (14-methyl-pentadecanoyl, iso-C16)  (cytosol)
   Genes: g.32230.CDS.187

126. isoheptadecanoyl-glycerol-3-phosphate O-acyltransferase (G3PATI17), EC 2.3.1.15
   Glycerol 3-phosphate + fa11coa, Iso-C17:0 CoA Isoheptadecanoyl-CoA => 1-isoheptadecanoyl-sn-glycerol 3-phosphate (15-methyl-hexadecanoyl, iso-C17) + CoA  (cytosol)
   Genes: g.32230.CDS.781 or (g.32230.CDS.947 and g.32230.CDS.1996)

127. isoheptadecanoyl-1-acylglycerol-3-phosphate O-acyltransferase (ACOAAGPATI17), EC 2.3.1.51
   1-isoheptadecanoyl-sn-glycerol 3-phosphate (15-methyl-hexadecanoyl, iso-C17) + fa11coa, Iso-C17:0 CoA Isoheptadecanoyl-CoA => CoA + 1,2-diisoheptadecanoyl-sn-glycerol 3-phosphate (15-methyl-hexadecanoyl, iso-C17)  (cytosol)
   Genes: g.32230.CDS.4147 or g.32230.CDS.3792

128. isoheptadecanoyl-phosphatidate cytidylyltransferase (DASYNI17), EC 2.7.7.41
   CTP + H+ + 1,2-diisoheptadecanoyl-sn-glycerol 3-phosphate (15-methyl-hexadecanoyl, iso-C17) => CDP-1,2-diisoheptadecanoylglycerol (15-methyl-hexadecanoyl, iso-C17) + Diphosphate  (cytosol)
   Genes: g.32230.CDS.3

129. isoheptadecanoyl-CDPdiacylglycerolsn-glycerol-3-phosphate 3-phosphatidyltransferase (PGSAI17), EC 2.7.8.5
   CDP-1,2-diisoheptadecanoylglycerol (15-methyl-hexadecanoyl, iso-C17) + Glycerol 3-phosphate => CMP + H+ + Phosphatidylglycerophosphate (15-methyl-hexadecanoyl, iso-C17)  (cytosol)
   Genes: g.32230.CDS.2149

130. isoheptadecanoyl-Phosphatidylglycerophosphate phosphohydrolase (PGPPI17), EC 3.1.3.27
   H2O + Phosphatidylglycerophosphate (15-methyl-hexadecanoyl, iso-C17) => Phosphatidylglycerol (15-methyl-hexadecanoyl, iso-C17) + phosphate  (cytosol)
   Genes: g.32230.CDS.2160

131. isoheptadecanoyl-CDPdiacylglycerol-serine O-phosphatidyltransferase (PSSAI17), EC 2.7.8.8
   CDP-1,2-diisoheptadecanoylglycerol (15-methyl-hexadecanoyl, iso-C17) + L-serine => CMP + H+ + Phosphatidylserine (15-methyl-hexadecanoyl, iso-C17)  (cytosol)
   Genes: g.32230.CDS.3116

132. isoheptadecanoyl-phosphatidylserine decarboxylase (PSDI17), EC 4.1.1.65
   H+ + Phosphatidylserine (15-methyl-hexadecanoyl, iso-C17) => CO2 + Phosphatidylethanolamine (15-methyl-hexadecanoyl, iso-C17)  (cytosol)
   Genes: g.32230.CDS.187

133. glycerol-3-phosphate cytidylyltransferase (G3PCT), EC 2.7.7.39
   CTP + Glycerol 3-phosphate + H+ => CDPglycerol + Diphosphate  (cytosol)
   Genes: g.32230.CDS.317

134. glycerol-3-phosphate dehydrogenase (NADP) (G3PD2), EC 1.1.1.94
   Glycerol 3-phosphate + NADP+ => Dihydroxyacetone phosphate + H+ + NADPH  (cytosol)
   Genes: g.32230.CDS.4345 or g.32230.CDS.4345

135. glycerol-3-phosphate dehydrogenase (ubiquinone-8) (G3PD5), EC 1.1.99.5
   Glycerol 3-phosphate + Ubiquinone-8 => Dihydroxyacetone phosphate + Ubiquinol-8  (cytosol)
   Genes: g.32230.CDS.3354 or (g.32230.CDS.2253 and g.32230.CDS.2610)

136. glycerol-3-phosphate dehydrogenase (menaquinone-8) (G3PD6), EC 1.1.99.5
   Glycerol 3-phosphate + Menaquinone 8 => Dihydroxyacetone phosphate + Menaquinol 8  (cytosol)
   Genes: g.32230.CDS.3354 or (g.32230.CDS.2253 and g.32230.CDS.2610)

137. glycerol-3-phosphate dehydrogenase (demethylmenaquinone-8) (G3PD7), EC 1.1.99.5
   2-Demethylmenaquinone 8 + Glycerol 3-phosphate => 2-Demethylmenaquinol 8 + Dihydroxyacetone phosphate  (cytosol)
   Genes: g.32230.CDS.3354 or (g.32230.CDS.2610 and g.32230.CDS.2253)

138. glycerol 3 phosphate dehydrogenase FAD irreversible (G3PD8i)
   FAD + Glycerol 3-phosphate => Dihydroxyacetone phosphate + FADH2  (cytosol)
   Genes: g.32230.CDS.2253 or g.32230.CDS.3354 or g.32230.CDS.2610

139. Phosphatidylserine syntase (n-C14:0) (PSSA140), EC 2.7.8.8
   CDP-1,2-ditetradecanoylglycerol + L-serine => CMP + H+ + phosphatidylserine (ditetradecanoyl, n-C14:0)  (cytosol)
   Genes: g.32230.CDS.3116

140. Phosphatidylserine decarboxylase (n-C14:0) (PSD140), EC 4.1.1.65
   H+ + phosphatidylserine (ditetradecanoyl, n-C14:0) => CO2 + phosphatidylethanolamine (ditetradecanoyl, n-C14:0)  (cytosol)
   Genes: g.32230.CDS.187

141. 6-carboxyhexanoate-CoA ligase (CHCOAL), EC 6.2.1.14
   ATP + CoA + Pimelate => AMP + Pimeloyl-CoA + Diphosphate  (cytosol)

142. diacylglycerol kinase (n-C12:0) (DAGK120), EC 2.7.1.107
   1,2-Diacyl-sn-glycerol (didodecanoyl, n-C12:0) + ATP => ADP + H+ + 1,2-didodecanoyl-sn-glycerol 3-phosphate  (cytosol)
   Genes: g.32230.CDS.733

143. diacylglycerol kinase (n-C14:0) (DAGK140), EC 2.7.1.107
   1,2-Diacyl-sn-glycerol (ditetradecanoyl, n-C14:0) + ATP => ADP + H+ + 1,2-ditetradecanoyl-sn-glycerol 3-phosphate  (cytosol)
   Genes: g.32230.CDS.733

144. diacylglycerol kinase (n-C14:1) (DAGK141), EC 2.7.1.107
   1,2-Diacyl-sn-glycerol (ditetradec-7-enoyl, n-C14:1) + ATP => ADP + H+ + 1,2-ditetradec-7-enoyl-sn-glycerol 3-phosphate  (cytosol)
   Genes: g.32230.CDS.733

145. diacylglycerol kinase (n-C16:0) (DAGK160), EC 2.7.1.107
   1,2-Diacyl-sn-glycerol (dihexadecanoyl, n-C16:0) + ATP => ADP + H+ + 1,2-dihexadecanoyl-sn-glycerol 3-phosphate  (cytosol)
   Genes: g.32230.CDS.733

146. diacylglycerol kinase (n-C16:1) (DAGK161), EC 2.7.1.107
   1,2-Diacyl-sn-glycerol (dihexadec-9-enoyl, n-C16:1) + ATP => ADP + H+ + 1,2-dihexadec-9-enoyl-sn-glycerol 3-phosphate  (cytosol)
   Genes: g.32230.CDS.733

147. diacylglycerol kinase (n-C18:0) (DAGK180), EC 2.7.1.107
   1,2-Diacyl-sn-glycerol (dioctadecanoyl, n-C18:0) + ATP => ADP + H+ + 1,2-dioctadecanoyl-sn-glycerol 3-phosphate  (cytosol)
   Genes: g.32230.CDS.733

148. diacylglycerol kinase (n-C18:1) (DAGK181), EC 2.7.1.107
   1,2-Diacyl-sn-glycerol (dioctadec-11-enoyl, n-C18:1) + ATP => ADP + H+ + 1,2-dioctadec-11-enoyl-sn-glycerol 3-phosphate  (cytosol)
   Genes: g.32230.CDS.733

149. Glycerophosphodiester Phosphodiesterase (Glycerophosphocholine) (GPDDA1), EC 3.1.4.2, 3.1.4.46
   sn-Glycero-3-phosphocholine + H2O => Choline + Glycerol 3-phosphate + H+  (cytosol)
   Genes: g.32230.CDS.4457 or g.32230.CDS.2964

150. anteisoheptadecanoyl-Diacylglycerol kinase (IAHDGK), EC 2.7.1.107
   1,2-Dianteisoheptadecanoyl-sn-glycerol + ATP => ADP + H+ + 1,2-dianteisoheptadecanoyl-sn-glycerol 3-phosphate (14-methyl-hexadecanoyl, anteiso-C17)  (cytosol)
   Genes: g.32230.CDS.733

151. anteisopentadecanoyl-Diacylglycerol kinase (IAPDGK), EC 2.7.1.107
   1,2-Dianteisopentadecanoyl-sn-glycerol + ATP => ADP + H+ + 1,2-dianteisopentadecanoyl-sn-glycerol 3-phosphate (12-methyl-tetradecanoyl, anteiso-C15)  (cytosol)
   Genes: g.32230.CDS.733

152. isoheptadecanoyl-Diacylglycerol kinase (IHDGK), EC 2.7.1.107
   1,2-Diisoheptadecanoyl-sn-glycerol + ATP => ADP + H+ + 1,2-diisoheptadecanoyl-sn-glycerol 3-phosphate (15-methyl-hexadecanoyl, iso-C17)  (cytosol)
   Genes: g.32230.CDS.733

153. isohexadecanoyl-Diacylglycerol kinase (IHXDGK), EC 2.7.1.107
   1,2-Diisohexadecanoyl-sn-glycerol + ATP => ADP + H+ + 1,2-diisohexadecanoyl-sn-glycerol 3-phosphate (14-methyl-pentadecanoyl, iso-C16)  (cytosol)
   Genes: g.32230.CDS.733

154. isopentadecanoyl-Diacylglycerol kinase (IPDGK), EC 2.7.1.107
   1,2-Diisopentadecanoyl-sn-glycerol + ATP => ADP + H+ + 1,2-diisopentadecanoyl-sn-glycerol 3-phosphate (13-methyl-tetradecanoyl, iso-C15)  (cytosol)
   Genes: g.32230.CDS.733

155. isotetradecanoyl-Diacylglycerol kinase (ITDGK), EC 2.7.1.107
   1,2-Diisotetradecanoyl-sn-glycerol + ATP => ADP + H+ + 1,2-diisotetradecanoyl-sn-glycerol 3-phosphate (12-methyl-tridecanoyl, iso-C14)  (cytosol)
   Genes: g.32230.CDS.733

156. Lysophospholipase L1 (2-acylglycerophosphoethanolamine, n-C12:0) (LPLIPAL1E120), EC 3.1.1.5
   1-Acyl-sn-glycero-3-phosphoethanolamine (n-C12:0) + H2O => laurate + sn-Glycero-3-phosphoethanolamine + H+  (cytosol)
   Genes: g.32230.CDS.4150

157. Glycerophosphodiester phosphodiesterase (Glycerophosphoethanolamine) (GPDDA2), EC 3.1.4.46
   sn-Glycero-3-phosphoethanolamine + H2O => Ethanolamine + Glycerol 3-phosphate + H+  (cytosol)
   Genes: g.32230.CDS.4457 or g.32230.CDS.2964

158. Lysophospholipase L1 (2-acylglycerophosphoethanolamine, n-C14:0) (LPLIPAL1E140), EC 3.1.1.5
   1-Acyl-sn-glycero-3-phosphoethanolamine (n-C14:0) + H2O => sn-Glycero-3-phosphoethanolamine + H+ + tetradecanoate (n-C14:0)  (cytosol)
   Genes: g.32230.CDS.4150

159. Lysophospholipase L1 (2-acylglycerophosphoethanolamine, n-C14:1) (LPLIPAL1E141), EC 3.1.1.5
   1-Acyl-sn-glycero-3-phosphoethanolamine (n-C14:1) + H2O => sn-Glycero-3-phosphoethanolamine + H+ + tetradecenoate (n-C14:1)  (cytosol)
   Genes: g.32230.CDS.4150

160. Lysophospholipase L1 (2-acylglycerophosphoethanolamine, n-C16:0) (LPLIPAL1E160), EC 3.1.1.5
   1-Acyl-sn-glycero-3-phosphoethanolamine (n-C16:0) + H2O => sn-Glycero-3-phosphoethanolamine + H+ + Hexadecanoate (n-C16:0)  (cytosol)
   Genes: g.32230.CDS.4150

161. Lysophospholipase L1 (2-acylglycerophosphoethanolamine, n-C16:1) (LPLIPAL1E161), EC 3.1.1.5
   1-Acyl-sn-glycero-3-phosphoethanolamine (n-C16:1) + H2O => sn-Glycero-3-phosphoethanolamine + H+ + Hexadecenoate (n-C16:1)  (cytosol)
   Genes: g.32230.CDS.4150

162. Lysophospholipase L1 (2-acylglycerophosphoethanolamine, n-C18:0) (LPLIPAL1E180), EC 3.1.1.5
   1-Acyl-sn-glycero-3-phosphoethanolamine (n-C18:0) + H2O => sn-Glycero-3-phosphoethanolamine + H+ + octadecanoate (n-C18:0)  (cytosol)
   Genes: g.32230.CDS.4150

163. Lysophospholipase L1 (2-acylglycerophosphoethanolamine, n-C18:1) (LPLIPAL1E181), EC 3.1.1.5
   1-Acyl-sn-glycero-3-phosphoethanolamine (n-C18:1) + H2O => sn-Glycero-3-phosphoethanolamine + H+ + octadecenoate (n-C18:1)  (cytosol)
   Genes: g.32230.CDS.4150

164. Lysophospholipase L1 (2-acylglycerophosphoglycerol, n-C12:0) (LPLIPAL1G120), EC 3.1.1.5
   1-Acyl-sn-glycero-3-phosphoglycerol (n-C12:0) + H2O => laurate + Glycerophosphoglycerol + H+  (cytosol)
   Genes: g.32230.CDS.4150

165. Glycerophosphodiester phosphodiesterase (Glycerophosphoglycerol) (GPDDA4), EC 3.1.4.46
   Glycerophosphoglycerol + H2O => Glycerol 3-phosphate + Glycerol + H+  (cytosol)
   Genes: g.32230.CDS.4457 or g.32230.CDS.2964

166. Lysophospholipase L1 (2-acylglycerophosphoglycerol, n-C14:0) (LPLIPAL1G140), EC 3.1.1.5
   1-Acyl-sn-glycero-3-phosphoglycerol (n-C14:0) + H2O => Glycerophosphoglycerol + H+ + tetradecanoate (n-C14:0)  (cytosol)
   Genes: g.32230.CDS.4150

167. Lysophospholipase L1 (2-acylglycerophosphoglycerol, n-C14:1) (LPLIPAL1G141), EC 3.1.1.5
   1-Acyl-sn-glycero-3-phosphoglycerol (n-C14:1) + H2O => Glycerophosphoglycerol + H+ + tetradecenoate (n-C14:1)  (cytosol)
   Genes: g.32230.CDS.4150

168. Lysophospholipase L1 (2-acylglycerophosphoglycerol, n-C16:0) (LPLIPAL1G160), EC 3.1.1.5
   1-Acyl-sn-glycero-3-phosphoglycerol (n-C16:0) + H2O => Glycerophosphoglycerol + H+ + Hexadecanoate (n-C16:0)  (cytosol)
   Genes: g.32230.CDS.4150

169. Lysophospholipase L1 (2-acylglycerophosphoglycerol, n-C16:1) (LPLIPAL1G161), EC 3.1.1.5
   1-Acyl-sn-glycero-3-phosphoglycerol (n-C16:1) + H2O => Glycerophosphoglycerol + H+ + Hexadecenoate (n-C16:1)  (cytosol)
   Genes: g.32230.CDS.4150

170. Lysophospholipase L1 (2-acylglycerophosphoglycerol, n-C18:0) (LPLIPAL1G180), EC 3.1.1.5
   1-Acyl-sn-glycero-3-phosphoglycerol (n-C18:0) + H2O => Glycerophosphoglycerol + H+ + octadecanoate (n-C18:0)  (cytosol)
   Genes: g.32230.CDS.4150

171. Lysophospholipase L1 (2-acylglycerophosphoglycerol, n-C18:1) (LPLIPAL1G181), EC 3.1.1.5
   1-Acyl-sn-glycero-3-phosphoglycerol (n-C18:1) + H2O => Glycerophosphoglycerol + H+ + octadecenoate (n-C18:1)  (cytosol)
   Genes: g.32230.CDS.4150

172. Lysophospholipase L2 (2-acylglycerophosphotidate, n-C12:0) (LPLIPAL2A120), EC 3.1.1.5
   2-dodecanoyl-sn-glycerol 3-phosphate + H2O => laurate + Glycerol 3-phosphate + 2 H+  (cytosol)
   Genes: g.32230.CDS.4150

173. Lysophospholipase L2 (2-acylglycerophosphotidate, n-C14:0) (LPLIPAL2A140), EC 3.1.1.5
   2-tetradecanoyl-sn-glycerol 3-phosphate + H2O => Glycerol 3-phosphate + 2 H+ + tetradecanoate (n-C14:0)  (cytosol)
   Genes: g.32230.CDS.4150

174. Lysophospholipase L2 (2-acylglycerophosphotidate, n-C14:1) (LPLIPAL2A141), EC 3.1.1.5
   2-tetradec-7-enoyl-sn-glycerol 3-phosphate + H2O => Glycerol 3-phosphate + 2 H+ + tetradecenoate (n-C14:1)  (cytosol)
   Genes: g.32230.CDS.4150

175. Lysophospholipase L2 (2-acylglycerophosphotidate, n-C16:0) (LPLIPAL2A160), EC 3.1.1.5
   2-hexadecanoyl-sn-glycerol 3-phosphate + H2O => Glycerol 3-phosphate + 2 H+ + Hexadecanoate (n-C16:0)  (cytosol)
   Genes: g.32230.CDS.4150

176. Lysophospholipase L2 (2-acylglycerophosphotidate, n-C16:1) (LPLIPAL2A161), EC 3.1.1.5
   2-hexadec-9-enoyl-sn-glycerol 3-phosphate + H2O => Glycerol 3-phosphate + 2 H+ + Hexadecenoate (n-C16:1)  (cytosol)
   Genes: g.32230.CDS.4150

177. Lysophospholipase L2 (2-acylglycerophosphotidate, n-C18:0) (LPLIPAL2A180), EC 3.1.1.5
   2-octadecanoyl-sn-glycerol 3-phosphate + H2O => Glycerol 3-phosphate + 2 H+ + octadecanoate (n-C18:0)  (cytosol)
   Genes: g.32230.CDS.4150

178. Lysophospholipase L2 (2-acylglycerophosphotidate, n-C18:1) (LPLIPAL2A181), EC 3.1.1.5
   2-octadec-11-enoyl-sn-glycerol 3-phosphate + H2O => Glycerol 3-phosphate + 2 H+ + octadecenoate (n-C18:1)  (cytosol)
   Genes: g.32230.CDS.4150

179. Lysophospholipase L2 (2-acylglycerophosphoethanolamine, n-C12:0) (LPLIPAL2E120), EC 3.1.1.5
   2-Acyl-sn-glycero-3-phosphoethanolamine (n-C12:0) + H2O => laurate + sn-Glycero-3-phosphoethanolamine + H+  (cytosol)
   Genes: g.32230.CDS.4150

180. Lysophospholipase L2 (2-acylglycerophosphoethanolamine, n-C14:0) (LPLIPAL2E140), EC 3.1.1.5
   2-Acyl-sn-glycero-3-phosphoethanolamine (n-C14:0) + H2O => sn-Glycero-3-phosphoethanolamine + H+ + tetradecanoate (n-C14:0)  (cytosol)
   Genes: g.32230.CDS.4150

181. Lysophospholipase L2 (2-acylglycerophosphoethanolamine, n-C14:1) (LPLIPAL2E141), EC 3.1.1.5
   2-Acyl-sn-glycero-3-phosphoethanolamine (n-C14:1) + H2O => sn-Glycero-3-phosphoethanolamine + H+ + tetradecenoate (n-C14:1)  (cytosol)
   Genes: g.32230.CDS.4150

182. Lysophospholipase L2 (2-acylglycerophosphoethanolamine, n-C16:0) (LPLIPAL2E160), EC 3.1.1.5
   2-Acyl-sn-glycero-3-phosphoethanolamine (n-C16:0) + H2O => sn-Glycero-3-phosphoethanolamine + H+ + Hexadecanoate (n-C16:0)  (cytosol)
   Genes: g.32230.CDS.4150

183. Lysophospholipase L2 (2-acylglycerophosphoethanolamine, n-C16:1) (LPLIPAL2E161), EC 3.1.1.5
   2-Acyl-sn-glycero-3-phosphoethanolamine (n-C16:1) + H2O => sn-Glycero-3-phosphoethanolamine + H+ + Hexadecenoate (n-C16:1)  (cytosol)
   Genes: g.32230.CDS.4150

184. Lysophospholipase L2 (2-acylglycerophosphoethanolamine, n-C18:0) (LPLIPAL2E180), EC 3.1.1.5
   2-Acyl-sn-glycero-3-phosphoethanolamine (n-C18:0) + H2O => sn-Glycero-3-phosphoethanolamine + H+ + octadecanoate (n-C18:0)  (cytosol)
   Genes: g.32230.CDS.4150

185. Lysophospholipase L2 (2-acylglycerophosphoethanolamine, n-C18:1) (LPLIPAL2E181), EC 3.1.1.5
   2-Acyl-sn-glycero-3-phosphoethanolamine (n-C18:1) + H2O => sn-Glycero-3-phosphoethanolamine + H+ + octadecenoate (n-C18:1)  (cytosol)
   Genes: g.32230.CDS.4150

186. Lysophospholipase L2 (2-acylglycerophosphoglycerol, n-C12:0) (LPLIPAL2G120), EC 3.1.1.5
   2-Acyl-sn-glycero-3-phosphoglycerol (n-C12:0) + H2O => laurate + Glycerophosphoglycerol + H+  (cytosol)
   Genes: g.32230.CDS.4150

187. Lysophospholipase L2 (2-acylglycerophosphoglycerol, n-C14:0) (LPLIPAL2G140), EC 3.1.1.5
   2-Acyl-sn-glycero-3-phosphoglycerol (n-C14:0) + H2O => Glycerophosphoglycerol + H+ + tetradecanoate (n-C14:0)  (cytosol)
   Genes: g.32230.CDS.4150

188. Lysophospholipase L2 (2-acylglycerophosphoglycerol, n-C14:1) (LPLIPAL2G141), EC 3.1.1.5
   2-Acyl-sn-glycero-3-phosphoglycerol (n-C14:1) + H2O => Glycerophosphoglycerol + H+ + tetradecenoate (n-C14:1)  (cytosol)
   Genes: g.32230.CDS.4150

189. Lysophospholipase L2 (2-acylglycerophosphoglycerol, n-C16:0) (LPLIPAL2G160), EC 3.1.1.5
   2-Acyl-sn-glycero-3-phosphoglycerol (n-C16:0) + H2O => Glycerophosphoglycerol + H+ + Hexadecanoate (n-C16:0)  (cytosol)
   Genes: g.32230.CDS.4150

190. Lysophospholipase L2 (2-acylglycerophosphoglycerol, n-C16:1) (LPLIPAL2G161), EC 3.1.1.5
   2-Acyl-sn-glycero-3-phosphoglycerol (n-C16:1) + H2O => Glycerophosphoglycerol + H+ + Hexadecenoate (n-C16:1)  (cytosol)
   Genes: g.32230.CDS.4150

191. Lysophospholipase L2 (2-acylglycerophosphoglycerol, n-C18:0) (LPLIPAL2G180), EC 3.1.1.5
   2-Acyl-sn-glycero-3-phosphoglycerol (n-C18:0) + H2O => Glycerophosphoglycerol + H+ + octadecanoate (n-C18:0)  (cytosol)
   Genes: g.32230.CDS.4150

192. Lysophospholipase L2 (2-acylglycerophosphoglycerol, n-C18:1) (LPLIPAL2G181), EC 3.1.1.5
   2-Acyl-sn-glycero-3-phosphoglycerol (n-C18:1) + H2O => Glycerophosphoglycerol + H+ + octadecenoate (n-C18:1)  (cytosol)
   Genes: g.32230.CDS.4150

193. Phosphoethanolamine Cytidyltransferase (PETHCT), EC 2.7.7.14
   CTP + O-phosphonatoethanaminium(1-) + H+ => CDP-ethanolamine(1-) + Diphosphate  (cytosol)
   Genes: g.32230.CDS.798